A KEGG organism pathway
Organism: Natranaerobius thermophilus (Prokaryotes > Bacteria > Clostridia > Natranaerobius)
Derived from the reference map by orthology, which does not show that the pathway is active here.

[Reaction sequence 1 (genes listed for only part of it)]
(1) Propanoyl-CoA => (S)-Methylmalonyl-CoA. Reaction R01859. No gene is listed for this step.
(2) (S)-Methylmalonyl-CoA <=> (R)-Methylmalonyl-CoA. (R)-Methylmalonyl-CoA <=> (S)-Methylmalonyl-CoA (R02765, EC 5.1.99.1). Catalysed by methylmalonyl-CoA/ethylmalonyl-CoA epimerase: Nther_1488.
(3) (R)-Methylmalonyl-CoA <=> Succinyl-CoA (R00833, EC 5.4.99.2). Catalysed by methylmalonyl-CoA mutase, N-terminal domain: Nther_1486; methylmalonyl-CoA mutase, C-terminal domain: Nther_1487.

[Further reactions]
* Enzyme N6-(dihydrolipoyl)lysine => Enzyme N6-(lipoyl)lysine. Enzyme N6-(dihydrolipoyl)lysine + NAD+ <=> Enzyme N6-(lipoyl)lysine + NADH + H+ (R07618, EC 1.8.1.4). Catalysed by dihydrolipoyl dehydrogenase: Nther_0582, Nther_2180, Nther_2747.
* L-Leucine <=> 4-Methyl-2-oxopentanoate. L-Leucine + H2O + NAD+ <=> 4-Methyl-2-oxopentanoate + Ammonia + NADH + H+ (R01088, EC 1.4.1.9). Catalysed by leucine dehydrogenase: Nther_1681.
* (S)-2-Methylbutanoyl-CoA => 2-Methylbut-2-enoyl-CoA. (S)-2-Methylbutanoyl-CoA + Acceptor <=> 2-Methylbut-2-enoyl-CoA + Reduced acceptor (R03172, EC 1.3.8.1). Catalysed by butyryl-CoA dehydrogenase: Nther_1881.
* Acetyl-CoA <=> Acetoacetyl-CoA. 2 Acetyl-CoA <=> CoA + Acetoacetyl-CoA (R00238, EC 2.3.1.9). Catalysed by acetyl-CoA C-acetyltransferase: Nther_1908.
* 2-Methylpropanoyl-CoA => 2-Methylprop-2-enoyl-CoA. 2-Methylpropanoyl-CoA + Acceptor <=> 2-Methylprop-2-enoyl-CoA + Reduced acceptor (R02661, EC 1.3.8.1). Catalysed by butyryl-CoA dehydrogenase: Nther_1881.
* L-Valine <=> 3-Methyl-2-oxobutanoic acid. L-Valine + H2O + NAD+ <=> 3-Methyl-2-oxobutanoic acid + Ammonia + NADH + H+ (R01434, EC 1.4.1.9). Catalysed by leucine dehydrogenase: Nther_1681.

This pathway is Valine, leucine and isoleucine degradation - Natranaerobius thermophilus.
KEGG pathway nth00280
Class: Metabolism > Amino acid metabolism
